Organism: Candidatus Manganitrophus noduliformans. Proteins placed by automatic annotation (unreviewed entries).

Sub-pathway: spermidine from putrescine
Step 1 of 1: spermidine synthase (EC 2.5.1.16). Genes: speE (MNODULE_16990, A0A7X6DS96), speE (MNODULE_17320, A0A7X6DST6)
  S-adenosyl 3-(methylsulfanyl)propylamine + putrescine = S-methyl-5'-thioadenosine + spermidine + H(+) [RHEA:12721]
Step 1 of 1: spermidine synthase (EC 2.5.1.16); thermospermine synthase (EC 2.5.1.79). Genes: speE (MNODULE_01580, A0A7X6DLS0)
  S-adenosyl 3-(methylsulfanyl)propylamine + putrescine = S-methyl-5'-thioadenosine + spermidine + H(+) [RHEA:12721]
  S-adenosyl 3-(methylsulfanyl)propylamine + spermidine = thermospermine + S-methyl-5'-thioadenosine + H(+) [RHEA:30515]

Pathway: spermidine biosynthesis (amine and polyamine biosynthesis) in Candidatus Manganitrophus noduliformans.
